# Arginine biosynthesis - Methylomonas koyamae
KEGG pathway mko00220
Organism: Methylomonas koyamae (Prokaryotes > Bacteria > other Gammaproteobacteria > Methylomonas)
Projected from a reference pathway through KEGG orthologs, so not all of it need apply to this organism.
Class: Metabolism > Amino acid metabolism

[Ornithine biosynthesis, glutamate => ornithine (module M00028, complete in this genome)]
Step 1: L-Glutamate => N-Acetyl-L-glutamate. Acetyl-CoA + L-Glutamate <=> CoA + N-Acetyl-L-glutamate (R00259, EC 2.3.1.1). Catalysed by glutamate N-acetyltransferase / amino-acid N-acetyltransferase: MKLM6_0189; amino-acid N-acetyltransferase: MKLM6_2686.
Step 2: N-Acetyl-L-glutamate => N-Acetyl-L-glutamate 5-phosphate. ATP + N-Acetyl-L-glutamate <=> ADP + N-Acetyl-L-glutamate 5-phosphate (R02649, EC 2.7.2.8). Catalysed by acetylglutamate kinase: MKLM6_0638.
Step 3: N-Acetyl-L-glutamate 5-phosphate => N-Acetyl-L-glutamate 5-semialdehyde. N-Acetyl-L-glutamate 5-semialdehyde + Orthophosphate + NADP+ <=> N-Acetyl-L-glutamate 5-phosphate + NADPH + H+ (R03443, EC 1.2.1.38). Catalysed by N-acetyl-gamma-glutamyl-phosphate reductase: MKLM6_2714.
Step 4: N-Acetyl-L-glutamate 5-semialdehyde => N-Acetylornithine. N-Acetylornithine + 2-Oxoglutarate <=> N-Acetyl-L-glutamate 5-semialdehyde + L-Glutamate (R02283, EC 2.6.1.11). Catalysed by acetylornithine/N-succinyldiaminopimelate aminotransferase: MKLM6_2680.
Step 5: N-Acetylornithine <=> L-Ornithine. N-Acetylornithine + L-Glutamate <=> L-Ornithine + N-Acetyl-L-glutamate (R02282, EC 2.3.1.35). Catalysed by glutamate N-acetyltransferase / amino-acid N-acetyltransferase: MKLM6_0189.

[Arginine biosynthesis, ornithine => arginine (module M00844, complete in this genome)]
Step 1: Carbamoyl phosphate + L-Ornithine => L-Citrulline. Carbamoyl phosphate + L-Ornithine <=> Orthophosphate + L-Citrulline (R01398, EC 2.1.3.3). Catalysed by ornithine carbamoyltransferase: MKLM6_2681.
Step 2: L-Citrulline + L-Aspartate => N-(L-Arginino)succinate. ATP + L-Citrulline + L-Aspartate <=> AMP + Diphosphate + N-(L-Arginino)succinate (R01954, EC 6.3.4.5). Catalysed by argininosuccinate synthase: MKLM6_2695.
Step 3: N-(L-Arginino)succinate => L-Arginine + Fumarate. N-(L-Arginino)succinate <=> Fumarate + L-Arginine (R01086, EC 4.3.2.1). Catalysed by argininosuccinate lyase: MKLM6_2378.

[Ornithine-ammonia cycle (module M00978, partly present)]
Step 1: Ammonia => L-Glutamine. ATP + L-Glutamate + Ammonia <=> ADP + Orthophosphate + L-Glutamine (R00253, EC 6.3.1.2). Catalysed by glutamine synthetase: MKLM6_2955.
Step 2: L-Glutamine => Carbamoyl phosphate. 2 ATP + L-Glutamine + HCO3- + H2O <=> 2 ADP + Orthophosphate + L-Glutamate + Carbamoyl phosphate (R00575, EC 6.3.5.5). Catalysed by carbamoyl-phosphate synthase large subunit: MKLM6_1019; carbamoyl-phosphate synthase small subunit: MKLM6_1018.
Step 3: Carbamoyl phosphate => L-Citrulline. Reaction R01398 (MKLM6_2681), as in step 1 of module M00844.
Step 4: L-Citrulline => N-(L-Arginino)succinate. Reaction R01954 (MKLM6_2695), as in step 2 of module M00844.
Step 5: N-(L-Arginino)succinate => L-Arginine. Reaction R01086 (MKLM6_2378), as in step 3 of module M00844.
Step 6: L-Arginine => CO2 + Ammonia. Reaction R13308. No gene is listed for this step.

[Further reactions]
- L-Glutamate <=> Ammonia. L-Glutamate + NAD+ + H2O <=> 2-Oxoglutarate + Ammonia + NADH + H+ (R00243, EC 1.4.1.2). Catalysed by glutamate dehydrogenase: MKLM6_3167.
- L-Glutamine => Ammonia. L-Glutamine + H2O <=> L-Glutamate + Ammonia (R00256, EC 6.3.5.5). Catalysed by carbamoyl-phosphate synthase large subunit: MKLM6_1019; carbamoyl-phosphate synthase small subunit: MKLM6_1018.
- Urea <=> Urea-1-carboxylate. ATP + Urea + HCO3- <=> ADP + Orthophosphate + Urea-1-carboxylate (R00774, EC 6.3.4.6). Catalysed by urea/guanidine carboxylase: MKLM6_3488.
- Urea-1-carboxylate => CO2. Urea-1-carboxylate + H2O <=> 2 CO2 + 2 Ammonia (R00005, EC 3.5.1.54). Catalysed by allophanate hydrolase: MKLM6_3487.
- Urea => Ammonia + HCO3-. Urea + 2 H2O <=> HCO3- + 2 Ammonia (R13420, EC 3.5.1.5). Catalysed by urease subunit alpha: MKLM6_1320; urease subunit beta: MKLM6_1321; urease subunit gamma: MKLM6_1323.
- 2-Oxoglutarate => L-Glutamate. L-Aspartate + 2-Oxoglutarate <=> Oxaloacetate + L-Glutamate (R00355, EC 2.6.1.1). Catalysed by aspartate aminotransferase: MKLM6_2284.

[Modules complete in this genome]
- Ornithine biosynthesis, glutamate => ornithine (M00028)
- Arginine biosynthesis, ornithine => arginine (M00844)
